Pathway: Purine metabolism - Dialister sp. UW_FK_DIAL1_1
KEGG pathway diu00230
Organism: Dialister sp. UW_FK_DIAL1_1 (Prokaryotes > Bacteria > other Bacillota > Dialister)
Derived from the reference map by orthology, which does not show that the pathway is active here.
Only part of this genome's gene assignments is listed here.
Class: Metabolism > Nucleotide metabolism

Guanine ribonucleotide biosynthesis, IMP => GDP,GTP (module M00050, complete in this genome)
(1) IMP => Xanthosine 5'-phosphate. IMP + NAD+ + H2O <=> Xanthosine 5'-phosphate + NADH + H+ (R01130, EC 1.1.1.205). Catalysed by IMP dehydrogenase: ytoI (ACFWUL_09200).
(2) Xanthosine 5'-phosphate => GMP. ATP + Xanthosine 5'-phosphate + Ammonia <=> AMP + Diphosphate + GMP (R01230, EC 6.3.5.2). Catalysed by GMP synthase (glutamine-hydrolysing): guaA (ACFWUL_08130). Alternatively: ATP + Xanthosine 5'-phosphate + L-Glutamine + H2O <=> AMP + Diphosphate + GMP + L-Glutamate (R01231, EC 6.3.5.2). Catalysed by GMP synthase (glutamine-hydrolysing): guaA.
(3) GMP <=> GDP. ATP + GMP <=> ADP + GDP (R00332, EC 2.7.4.8). Catalysed by guanylate kinase: gmk (ACFWUL_05545).
(4) GDP <=> GTP. ATP + GDP <=> ADP + GTP (R00330, EC 2.7.4.6). Catalysed by nucleoside-diphosphate kinase: ndk (ACFWUL_06175).

Adenine ribonucleotide biosynthesis, IMP => ADP,ATP (module M00049, complete in this genome)
(1) IMP => N6-(1,2-Dicarboxyethyl)-AMP. GTP + IMP + L-Aspartate <=> GDP + Orthophosphate + N6-(1,2-Dicarboxyethyl)-AMP (R01135, EC 6.3.4.4). Catalysed by adenylosuccinate synthase: purA (ACFWUL_00605).
(2) N6-(1,2-Dicarboxyethyl)-AMP => AMP. N6-(1,2-Dicarboxyethyl)-AMP <=> Fumarate + AMP (R01083, EC 4.3.2.2). Catalysed by adenylosuccinate lyase: purB (ACFWUL_10905).
(3) AMP <=> ADP. Reaction R00127 or R00333.
(4) ADP <=> ATP. ATP + NDP <=> ADP + Nucleoside triphosphate (R00331, EC 2.7.4.6). Catalysed by nucleoside-diphosphate kinase: ndk.

De novo purine biosynthesis, PRPP + glutamine => IMP (module M00048, partly present)
(1) 5-Phospho-alpha-D-ribose 1-diphosphate + L-Glutamine => 5-Phosphoribosylamine. 5-Phosphoribosylamine + Diphosphate + L-Glutamate <=> L-Glutamine + 5-Phospho-alpha-D-ribose 1-diphosphate + H2O (R01072, EC 2.4.2.14). Catalysed by amidophosphoribosyltransferase: purF (ACFWUL_08195).
(2) 5-Phosphoribosylamine => 5'-Phosphoribosylglycinamide. ATP + 5-Phosphoribosylamine + Glycine <=> ADP + Orthophosphate + 5'-Phosphoribosylglycinamide (R04144, EC 6.3.4.13). Catalysed by phosphoribosylamine---glycine ligase: purD (ACFWUL_08175).
(3) 5'-Phosphoribosylglycinamide => 5'-Phosphoribosyl-N-formylglycinamide. 10-Formyltetrahydrofolate + 5'-Phosphoribosylglycinamide <=> Tetrahydrofolate + 5'-Phosphoribosyl-N-formylglycinamide (R04325, EC 2.1.2.2). Catalysed by phosphoribosylglycinamide formyltransferase 1: ACFWUL_08185.
(4) 5'-Phosphoribosyl-N-formylglycinamide => 2-(Formamido)-N1-(5'-phosphoribosyl)acetamidine. Reaction R04463.
(5) 2-(Formamido)-N1-(5'-phosphoribosyl)acetamidine => Aminoimidazole ribotide. ATP + 2-(Formamido)-N1-(5'-phosphoribosyl)acetamidine <=> ADP + Orthophosphate + Aminoimidazole ribotide (R04208, EC 6.3.3.1). Catalysed by phosphoribosylformylglycinamidine cyclo-ligase: purM (ACFWUL_08190).
(6) Aminoimidazole ribotide => 5-Carboxyamino-1-(5-phospho-D-ribosyl)imidazole. Reaction R07404.
(7) 5-Carboxyamino-1-(5-phospho-D-ribosyl)imidazole <=> 1-(5-Phospho-D-ribosyl)-5-amino-4-imidazolecarboxylate. Reaction R07405.
(8) 1-(5-Phospho-D-ribosyl)-5-amino-4-imidazolecarboxylate <=> 1-(5'-Phosphoribosyl)-5-amino-4-(N-succinocarboxamide)-imidazole. ATP + 1-(5-Phospho-D-ribosyl)-5-amino-4-imidazolecarboxylate + L-Aspartate <=> ADP + Orthophosphate + 1-(5'-Phosphoribosyl)-5-amino-4-(N-succinocarboxamide)-imidazole (R04591, EC 6.3.2.6). Catalysed by phosphoribosylaminoimidazole-succinocarboxamide synthase: purC (ACFWUL_08200).
(9) 1-(5'-Phosphoribosyl)-5-amino-4-(N-succinocarboxamide)-imidazole <=> 1-(5'-Phosphoribosyl)-5-amino-4-imidazolecarboxamide. 1-(5'-Phosphoribosyl)-5-amino-4-(N-succinocarboxamide)-imidazole <=> Fumarate + 1-(5'-Phosphoribosyl)-5-amino-4-imidazolecarboxamide (R04559, EC 4.3.2.2). Catalysed by adenylosuccinate lyase: purB.
(10) 1-(5'-Phosphoribosyl)-5-amino-4-imidazolecarboxamide => 1-(5'-Phosphoribosyl)-5-formamido-4-imidazolecarboxamide. 10-Formyltetrahydrofolate + 1-(5'-Phosphoribosyl)-5-amino-4-imidazolecarboxamide <=> Tetrahydrofolate + 1-(5'-Phosphoribosyl)-5-formamido-4-imidazolecarboxamide (R04560, EC 2.1.2.3). Catalysed by phosphoribosylaminoimidazolecarboxamide formyltransferase / IMP cyclohydrolase: purH (ACFWUL_08180).
(11) 1-(5'-Phosphoribosyl)-5-formamido-4-imidazolecarboxamide <=> IMP. IMP + H2O <=> 1-(5'-Phosphoribosyl)-5-formamido-4-imidazolecarboxamide (R01127, EC 3.5.4.10). Catalysed by phosphoribosylaminoimidazolecarboxamide formyltransferase / IMP cyclohydrolase: purH.

Further reactions
  IMP => Inosine. IMP + H2O <=> Inosine + Orthophosphate (R01126, EC 3.1.3.5). Catalysed by 5'/3'-nucleotidase: surE (ACFWUL_08510).
  AMP => Adenosine. AMP + H2O <=> Adenosine + Orthophosphate (R00183, EC 3.1.3.5). Catalysed by 5'/3'-nucleotidase: surE.
  GMP => Guanosine. GMP + H2O <=> Guanosine + Orthophosphate (R01227, EC 3.1.3.5). Catalysed by 5'/3'-nucleotidase: surE.
  D-Ribose 5-phosphate => 5-Phospho-alpha-D-ribose 1-diphosphate. ATP + D-Ribose 5-phosphate <=> AMP + 5-Phospho-alpha-D-ribose 1-diphosphate (R01049, EC 2.7.6.1). Catalysed by ribose-phosphate pyrophosphokinase: prs (ACFWUL_07355).
  Hypoxanthine => IMP. IMP + Diphosphate <=> Hypoxanthine + 5-Phospho-alpha-D-ribose 1-diphosphate (R01132, EC 2.4.2.8). Catalysed by hypoxanthine phosphoribosyltransferase: hpt (ACFWUL_08065).
  dADP <=> dATP. ATP + dADP <=> ADP + dATP (R01137, EC 2.7.4.6). Catalysed by nucleoside-diphosphate kinase: ndk.
  dAMP <=> Deoxyadenosine. dAMP + H2O <=> Deoxyadenosine + Orthophosphate (R02088, EC 3.1.3.5, 3.1.3.89). Catalysed by 5'/3'-nucleotidase: surE; 5'-deoxynucleotidase: yfbR (ACFWUL_09355).
  Xanthine => Xanthosine 5'-phosphate. Xanthosine 5'-phosphate + Diphosphate <=> Xanthine + 5-Phospho-alpha-D-ribose 1-diphosphate (R02142, EC 2.4.2.8). Catalysed by hypoxanthine phosphoribosyltransferase: hpt.
  Xanthosine 5'-phosphate => Xanthosine. Xanthosine 5'-phosphate + H2O <=> Xanthosine + Orthophosphate (R02719, EC 3.1.3.5). Catalysed by 5'/3'-nucleotidase: surE.
  ATP => dATP. ATP + Formate <=> dATP + CO2 + H2O (R11634, EC 1.1.98.6). Catalysed by ribonucleoside-triphosphate reductase (formate): nrdD (ACFWUL_10035).
  Guanine => GMP. GMP + Diphosphate <=> Guanine + 5-Phospho-alpha-D-ribose 1-diphosphate (R01229, EC 2.4.2.8). Catalysed by hypoxanthine phosphoribosyltransferase: hpt.
  dGDP <=> dGTP. ATP + dGDP <=> ADP + dGTP (R01857, EC 2.7.4.6). Catalysed by nucleoside-diphosphate kinase: ndk.
  dGMP <=> Deoxyguanosine. dGMP + H2O <=> Deoxyguanosine + Orthophosphate (R01968, EC 3.1.3.5, 3.1.3.89). Catalysed by 5'/3'-nucleotidase: surE; 5'-deoxynucleotidase: yfbR.
  dGMP <=> dGDP. ATP + dGMP <=> ADP + dGDP (R02090, EC 2.7.4.8). Catalysed by guanylate kinase: gmk.
  N6-Succino-2-amino-2'-deoxyadenylate => dZMP. N6-Succino-2-amino-2'-deoxyadenylate <=> dZMP + Fumarate (R12851, EC 4.3.2.2). Catalysed by adenylosuccinate lyase: purB.
  dZMP => dZDP. dZMP + ATP <=> dZDP + ADP (R12852, EC 2.7.4.8). Catalysed by guanylate kinase: gmk.
  dZDP => dZTP. dZDP + ATP <=> dZTP + ADP (R12853, EC 2.7.4.6). Catalysed by nucleoside-diphosphate kinase: ndk.
  GTP => dGTP. GTP + Formate <=> dGTP + CO2 + H2O (R11633, EC 1.1.98.6). Catalysed by ribonucleoside-triphosphate reductase (formate): nrdD.
  IDP <=> ITP. ATP + IDP <=> ADP + ITP (R00722, EC 2.7.4.6). Catalysed by nucleoside-diphosphate kinase: ndk.
  ADP-ribose => D-Ribose 5-phosphate. ADP-ribose + H2O <=> AMP + D-Ribose 5-phosphate (R01054, EC 3.6.1.13, 3.6.1.-). Catalysed by ADP-ribose diphosphatase: ACFWUL_04155.
  dIDP <=> dITP. ATP + dIDP <=> ADP + dITP (R03530, EC 2.7.4.6). Catalysed by nucleoside-diphosphate kinase: ndk.
  3'-AMP => Adenosine. 3'-AMP + H2O <=> Adenosine + Orthophosphate (R01562, EC 3.1.3.6). Catalysed by 5'/3'-nucleotidase: surE.
  Guanosine 3'-phosphate => Guanosine. Guanosine 3'-phosphate + H2O <=> Guanosine + Orthophosphate (R02148, EC 3.1.3.6). Catalysed by 5'/3'-nucleotidase: surE.

Modules complete in this genome
  Adenine ribonucleotide biosynthesis, IMP => ADP,ATP (M00049)
  Guanine ribonucleotide biosynthesis, IMP => GDP,GTP (M00050)
  PRPP biosynthesis, ribose-5P => PRPP (M00005)
